A KEGG organism pathway
Organism: Stieleria neptunia (Prokaryotes > Bacteria > Planctomycetota > Stieleria)
Projected from a reference pathway through KEGG orthologs, so not all of it need apply to this organism.

Genes
- mfd (Enr13x_24700): Transcription-repair-coupling factor [K03723; EC 5.6.2.4]
- uvrA_2 (Enr13x_31710): UvrABC system protein A [K03701]
- uvrB_2 (Enr13x_40350): UvrABC system protein B [K03702]
- uvrC_1 (Enr13x_33510): UvrABC system protein C [K03703]
- pcrA_1 (Enr13x_14380): ATP-dependent DNA helicase PcrA [K03657; EC 5.6.2.4]
- pcrA_2 (Enr13x_34010): ATP-dependent DNA helicase PcrA [K03657; EC 5.6.2.4]
- polA (Enr13x_29200): DNA polymerase I [K02335; EC 2.7.7.7]
- ligA (Enr13x_30290): DNA ligase [K01972; EC 6.5.1.2]

The pathway described above: Nucleotide excision repair - Stieleria neptunia
KEGG pathway snep03420
Class: Genetic Information Processing > Replication and repair

Nucleotide excision repair (NER) is a mechanism to recognize and repair bulky DNA damage caused by compounds, environmental carcinogens, and exposure to UV-light. In humans hereditary defects in the NER pathway are linked to at least three diseases: xeroderma pigmentosum (XP), Cockayne syndrome (CS), and trichothiodystrophy (TTD). The repair of damaged DNA involves at least 30 polypeptides within two different sub-pathways of NER known as transcription-coupled repair (TCR-NER) and global genome repair (GGR-NER). TCR refers to the expedited repair of lesions located in the actively transcribed strand of genes by RNA polymerase II (RNAP II). In GGR-NER the first step of damage recognition involves XPC-hHR23B complex together with XPE complex (in prokaryotes, uvrAB complex). The following steps of GGR-NER and TCR-NER are similar.
